Organism: Rattus norvegicus (translated from human by orthology)
Evidence: text mining, prediction, high-throughput screens or automatic expansion of pathway diagrams; not curated as such by hand

Text-mined or predicted regulation:
Transcription factors without a cited paper, each regulates transcription of [this gene product]: A0A8I5ZMQ8, Egr1, Fos, Foxa1, Hnf4a, Mitf, Prdm14 [PAZAR, DoRothEA confidence D]; A6JX14, Nr2f6 [ReMap, DoRothEA confidence D]; Gata3 [JASPAR, PAZAR, DoRothEA confidence C]

Target: Scgn
Identifier: F1LN07